Organism: Glycine max
Source: MapMan bin assignment (PLAZA 5.0)

Genes assigned to this bin (4):
LOC100812030, LOC100799220, LOC100788216, LOC100818218

MapMan bin: Solute transport > carrier-mediated transport > TOC superfamily > transport protein (NiCoT)
Identifier: 24.2.6.3
Parent bin: Solute transport > carrier-mediated transport > TOC superfamily
